DUMP biosynthesis in Exidia glandulosa HHB12029

Class: Pyrimidine metabolism. Proteins placed by automatic annotation (unreviewed entries).

Sub-pathway: dUMP from dCTP (dUTP route)
Step 2 of 2: dUTP diphosphatase (EC 3.6.1.23). Genes: EXIGLDRAFT_835325 (A0A165IXF2)
  dUTP + H2O = dUMP + diphosphate + H(+) [RHEA:10248]
